UDP-alpha-D-xylose biosynthesis in Sphingobacterium yanglingense

Class: Nucleotide-sugar biosynthesis. Proteins placed by automatic annotation (unreviewed entries).

Other members. Genes: CLV99_3617 (A0A4R6WFD9)
